Organism: Morus notabilis
Source: PlantRegMap
Method: promoter motif matches that lie in conserved elements or pass the FunTFBS conservation filter

Targets with a functional binding site (FunTFBS) (12):
hypothetical, L484_004442, L484_005607, L484_005637, L484_005956, L484_006070, L484_008701, L484_010050, L484_010155, L484_012975, L484_014513, L484_014987

Targets with a motif in a conserved element (70):
L484_014894, L484_025077, L484_020005, L484_026461, L484_008392, L484_006651, L484_027282, L484_025148, L484_027012, L484_026762, L484_005486, L484_017720, L484_008275, L484_005670, L484_002309, L484_008457, L484_018815, L484_007809, L484_001666, L484_006142, L484_026972, L484_023572, L484_027251, L484_013112, L484_004931,
L484_002404, L484_018816, L484_016667, L484_022538, L484_013185, L484_014907, L484_013231, L484_024763, L484_012701, L484_022889, L484_003225, L484_022208, L484_008363, L484_007826, L484_023338, L484_013498, L484_002308, L484_021919, L484_000917, L484_017187, L484_015696, L484_008518, L484_001985, L484_021765, L484_009494,
L484_019268, L484_018550, L484_016313, L484_016693, L484_012915, L484_006489, L484_013219, Zinc, L484_018407, L484_007098, L484_005813, L484_008447, L484_009438, L484_009826, L484_009813, L484_011107, L484_010470, L484_024576, L484_015809, L484_015431

Regulon: L484_007949 targets
